A KEGG organism pathway
Organism: Corynebacterium auriscanis (Prokaryotes > Bacteria > Actinomycetota > Corynebacterium)
Genes are placed on KEGG's reference pathway by orthology. The organism may not use every step.
Only part of this genome's gene assignments is listed here.

## Reactions
* UDP-glucose <=> UDP-glucuronate. UDP-glucose + H2O + 2 NAD+ <=> UDP-glucuronate + 2 NADH + 2 H+ (R00286, EC 1.1.1.22). Catalysed by UDPglucose 6-dehydrogenase: tuaD (CAURIC_01305).
* D-Glucose 1-phosphate => UDP-glucose. UTP + D-Glucose 1-phosphate <=> Diphosphate + UDP-glucose (R00289, EC 2.7.7.9). Catalysed by UTP--glucose-1-phosphate uridylyltransferase: gtaB (CAURIC_08495).
* D-Ribulose 5-phosphate <=> D-Xylulose 5-phosphate (R01529, EC 5.1.3.1). Catalysed by ribulose-phosphate 3-epimerase: rpe (CAURIC_05530).

This pathway is Pentose and glucuronate interconversions - Corynebacterium auriscanis.
KEGG pathway caus00040
Class: Metabolism > Carbohydrate metabolism
